Serine biosynthesis in Pusillimonas T7-7

Genome GCF_000209655.1 (Betaproteobacteria); 4 of 4 orthologous groups present.

- SerA, Phosphoglycerate dehydrogenase (COG0111; EC 1.1.1.95): PT7_RS10310 (WP_013743187.1, 399 aa), PT7_RS12395 (WP_083812449.1, 329 aa), PT7_RS12925 (WP_013743718.1, 337 aa), PT7_RS15060 (WP_041683378.1, 310 aa), PT7_RS16660 (WP_013744477.1, 319 aa)
- SerC, Phosphoserine aminotransferase (COG1932; EC 2.6.1.52): PT7_RS07260 (WP_013742567.1, 375 aa)
- SerB, Phosphoserine phosphatase (COG0560; EC 3.1.3.3): PT7_RS00285 (WP_041682834.1, 232 aa), PT7_RS08495 (WP_013742825.1, 283 aa), PT7_RS09020 (WP_013742931.1, 344 aa)
- GlyA, Glycine/serine hydroxymethyltransferase (COG0112; EC 2.1.2.1): PT7_RS17245 (WP_013744598.1, 414 aa)
